A KEGG organism pathway
Organism: Parastagonospora nodorum (Eukaryotes > Fungi > Ascomycetes > Dothideomycetes)
Derived from the reference map by orthology, which does not show that the pathway is active here.

## Reactions
  (3S)-3-Hydroxyadipyl-CoA => 3-Oxoadipyl-CoA. (3S)-3-Hydroxyadipyl-CoA + NAD+ <=> 3-Oxoadipyl-CoA + NADH + H+ (R06941, EC 1.1.1.157). Catalysed by 3-hydroxybutyryl-CoA dehydrogenase: SNOG_08110.
  Phenylacetic acid => 2-Hydroxyphenylacetate. Phenylacetic acid + [Reduced NADPH---hemoprotein reductase] + Oxygen <=> 2-Hydroxyphenylacetate + [Oxidized NADPH---hemoprotein reductase] + H2O (R05487, EC 1.14.14.54). Catalysed by phenylacetate 2-hydroxylase: SNOG_06873, SNOG_07254.
  Phenylpyruvate <=> L-Phenylalanine. L-Phenylalanine + 2-Oxoglutarate <=> Phenylpyruvate + L-Glutamate (R00694, EC 2.6.1.1, 2.6.1.5, 2.6.1.57, 2.6.1.9). Catalysed by histidinol-phosphate aminotransferase: SNOG_06144 (SNOG_06145); aromatic amino acid aminotransferase I / 2-aminoadipate transaminase: SNOG_04259; aspartate aminotransferase, cytoplasmic: SNOG_08795 (SNOG_08796); aspartate aminotransferase, mitochondrial: SNOG_07515.
  Phenylpyruvate => 2-Hydroxyphenylacetate. Phenylpyruvate + Oxygen <=> 2-Hydroxyphenylacetate + CO2 (R01372, EC 1.13.11.27). Catalysed by 4-hydroxyphenylpyruvate dioxygenase: SNOG_01560.
  2-Phenylacetamide => Phenylacetic acid. 2-Phenylacetamide + H2O <=> Phenylacetic acid + Ammonia (R02540, EC 3.5.1.4). Catalysed by amidase: SNOG_06882, SNOG_13127, SNOG_14176, SNOG_02222, SNOG_13707, SNOG_10954, SNOG_04186, SNOG_12367, SNOG_04795, SNOG_04881, SNOG_15652, SNOG_02307, SNOG_09313, SNOG_01632.
  L-Phenylalanine => trans-Cinnamate. L-Phenylalanine <=> trans-Cinnamate + Ammonia (R00697, EC 4.3.1.24). Catalysed by phenylalanine ammonia-lyase: SNOG_16362, SNOG_09914, SNOG_08528.
  L-Phenylalanine => 2-Phenylacetamide. L-Phenylalanine + Oxygen <=> 2-Phenylacetamide + CO2 (R00698, EC 1.11.1.21). Catalysed by catalase-peroxidase: SNOG_13840.
  L-Phenylalanine => Phenethylamine. L-Phenylalanine <=> Phenethylamine + CO2 (R00699, EC 4.1.1.28). Catalysed by aromatic-L-amino-acid/L-tryptophan decarboxylase: SNOG_10747.
  Phenethylamine <=> Phenylacetaldehyde. Phenethylamine + Oxygen + H2O <=> Phenylacetaldehyde + Ammonia + Hydrogen peroxide (R02613, EC 1.4.3.21, 1.4.3.4). Catalysed by monoamine oxidase: SNOG_08765; primary-amine oxidase: SNOG_15325 (SNOG_15326), SNOG_11787, SNOG_07379, SNOG_02686, SNOG_04089, SNOG_13882, SNOG_15329.

Name of this pathway: Phenylalanine metabolism - Parastagonospora nodorum
KEGG pathway pno00360
Class: Metabolism > Amino acid metabolism
